Xylene degradation - Gordonia amarae
KEGG pathway gam00622
Organism: Gordonia amarae (Prokaryotes > Bacteria > Actinomycetota > Gordonia)
Genes are placed on KEGG's reference pathway by orthology. The organism may not use every step.
Only part of this genome's gene assignments is listed here.
Class: Metabolism > Xenobiotics biodegradation and metabolism

Reactions:
- 2-Hydroxy-2,4-pentadienoate => 4-Hydroxy-2-oxopentanoate. 2-Hydroxy-2,4-pentadienoate + H2O <=> 4-Hydroxy-2-oxopentanoate (R02601, EC 4.2.1.80). Catalysed by 2-keto-4-pentenoate hydratase: GII34_11015, GII34_19585.
- 4-Hydroxy-2-oxopentanoate => Pyruvate + Acetaldehyde. Acetaldehyde + Pyruvate <=> 4-Hydroxy-2-oxopentanoate (R00750, EC 4.1.3.39). Catalysed by 4-hydroxy 2-oxovalerate aldolase: dmpG (GII34_11005), dmpG (GII34_19575).
- Acetaldehyde <=> Acetyl-CoA. Acetaldehyde + CoA + NAD+ <=> Acetyl-CoA + NADH + H+ (R00228, EC 1.2.1.10). Catalysed by acetaldehyde dehydrogenase: GII34_11010, GII34_19580.
- 2-Hydroxy-5-methyl-cis,cis-muconate <=> 2-Oxo-5-methyl-cis-muconate (R05389, EC 5.3.2.6). Catalysed by 4-oxalocrotonate tautomerase: GII34_13985.
